# Lysine biosynthesis - Aquitalea magnusonii
KEGG pathway amah00300
Organism: Aquitalea magnusonii (Prokaryotes > Bacteria > Betaproteobacteria > Aquitalea)
Projected from a reference pathway through KEGG orthologs, so not all of it need apply to this organism.
Class: Metabolism > Amino acid metabolism

[Lysine biosynthesis, succinyl-DAP pathway, aspartate => lysine (module M00016, complete in this genome)]
(1) L-Aspartate => 4-Phospho-L-aspartate. ATP + L-Aspartate <=> ADP + 4-Phospho-L-aspartate (R00480, EC 2.7.2.4). Catalysed by aspartate kinase: DLM_0221.
(2) 4-Phospho-L-aspartate => L-Aspartate 4-semialdehyde. L-Aspartate 4-semialdehyde + Orthophosphate + NADP+ <=> 4-Phospho-L-aspartate + NADPH + H+ (R02291, EC 1.2.1.11). Catalysed by aspartate-semialdehyde dehydrogenase: DLM_2461, DLM_2462.
(3) L-Aspartate 4-semialdehyde => (2S,4S)-4-Hydroxy-2,3,4,5-tetrahydrodipicolinate. L-Aspartate 4-semialdehyde + Pyruvate <=> (2S,4S)-4-Hydroxy-2,3,4,5-tetrahydrodipicolinate + H2O (R10147, EC 4.3.3.7). Catalysed by 4-hydroxy-tetrahydrodipicolinate synthase: DLM_3069.
(4) (2S,4S)-4-Hydroxy-2,3,4,5-tetrahydrodipicolinate => 2,3,4,5-Tetrahydrodipicolinate. 2,3,4,5-Tetrahydrodipicolinate + NAD+ + H2O <=> (2S,4S)-4-Hydroxy-2,3,4,5-tetrahydrodipicolinate + NADH + H+ (R04198, EC 1.17.1.8). Catalysed by 4-hydroxy-tetrahydrodipicolinate reductase: DLM_0719. Alternatively: 2,3,4,5-Tetrahydrodipicolinate + NADP+ + H2O <=> (2S,4S)-4-Hydroxy-2,3,4,5-tetrahydrodipicolinate + NADPH + H+ (R04199, EC 1.17.1.8). Catalysed by 4-hydroxy-tetrahydrodipicolinate reductase: DLM_0719.
(5) 2,3,4,5-Tetrahydrodipicolinate => N-Succinyl-2-L-amino-6-oxoheptanedioate. Succinyl-CoA + 2,3,4,5-Tetrahydrodipicolinate + H2O <=> CoA + N-Succinyl-2-L-amino-6-oxoheptanedioate (R04365, EC 2.3.1.117). Catalysed by 2,3,4,5-tetrahydropyridine-2,6-dicarboxylate N-succinyltransferase: DLM_4490.
(6) N-Succinyl-2-L-amino-6-oxoheptanedioate <=> N-Succinyl-LL-2,6-diaminoheptanedioate. N-Succinyl-LL-2,6-diaminoheptanedioate + 2-Oxoglutarate <=> N-Succinyl-2-L-amino-6-oxoheptanedioate + L-Glutamate (R04475, EC 2.6.1.17). Catalysed by N-succinyldiaminopimelate aminotransferase: DLM_4491.
(7) N-Succinyl-LL-2,6-diaminoheptanedioate => LL-2,6-Diaminoheptanedioate. N-Succinyl-LL-2,6-diaminoheptanedioate + H2O <=> Succinate + LL-2,6-Diaminoheptanedioate (R02734, EC 3.5.1.18). Catalysed by succinyl-diaminopimelate desuccinylase: DLM_2577.
(8) LL-2,6-Diaminoheptanedioate <=> meso-2,6-Diaminoheptanedioate (R02735, EC 5.1.1.7). Catalysed by diaminopimelate epimerase: DLM_1810.
(9) meso-2,6-Diaminoheptanedioate => L-Lysine. meso-2,6-Diaminoheptanedioate <=> L-Lysine + CO2 (R00451, EC 4.1.1.20). Catalysed by diaminopimelate decarboxylase: DLM_0144.

[Further reactions]
- Homoisocitrate <=> 2-Oxoadipate. Homoisocitrate + NAD+ <=> 2-Oxoadipate + CO2 + NADH + H+ (R01934, EC 1.1.1.87). Catalysed by homoisocitrate dehydrogenase: DLM_3455.
- 2-Oxoadipate <=> L-2-Aminoadipate. L-2-Aminoadipate + 2-Oxoglutarate <=> 2-Oxoadipate + L-Glutamate (R01939, EC 2.6.1.39). Catalysed by 2-aminoadipate transaminase: DLM_0304.
- meso-2,6-Diaminoheptanedioate => UDP-N-acetylmuramoyl-L-alanyl-gamma-D-glutamyl-meso-2,6-diaminopimelate. ATP + UDP-N-acetylmuramoyl-L-alanyl-D-glutamate + meso-2,6-Diaminoheptanedioate <=> ADP + Orthophosphate + UDP-N-acetylmuramoyl-L-alanyl-gamma-D-glutamyl-meso-2,6-diaminopimelate (R02788, EC 6.3.2.13). Catalysed by UDP-N-acetylmuramoyl-L-alanyl-D-glutamate--2,6-diaminopimelate ligase: DLM_4191.
- UDP-N-acetylmuramoyl-L-alanyl-gamma-D-glutamyl-meso-2,6-diaminopimelate => UDP-N-acetylmuramoyl-L-alanyl-D-glutamyl-6-carboxy-L-lysyl-D-alanyl-D-alanine. ATP + UDP-N-acetylmuramoyl-L-alanyl-gamma-D-glutamyl-meso-2,6-diaminopimelate + D-Alanyl-D-alanine <=> ADP + Orthophosphate + UDP-N-acetylmuramoyl-L-alanyl-D-glutamyl-6-carboxy-L-lysyl-D-alanyl-D-alanine (R04617, EC 6.3.2.10). Catalysed by UDP-N-acetylmuramoyl-tripeptide--D-alanyl-D-alanine ligase: DLM_4192.
- L-Homoserine <=> L-Aspartate 4-semialdehyde. L-Homoserine + NAD+ <=> L-Aspartate 4-semialdehyde + NADH + H+ (R01773, EC 1.1.1.3). Catalysed by homoserine dehydrogenase: DLM_0184.
- L-Homoserine <=> L-Aspartate 4-semialdehyde. L-Homoserine + NADP+ <=> L-Aspartate 4-semialdehyde + NADPH + H+ (R01775, EC 1.1.1.3). Catalysed by homoserine dehydrogenase: DLM_0184.

[Modules complete in this genome]
- Lysine biosynthesis, succinyl-DAP pathway, aspartate => lysine (M00016)
